Pathway: Bacterial secretion system - Deinococcus superficialis VB343
KEGG pathway dsj03070
Organism: Deinococcus superficialis VB343 (Prokaryotes > Bacteria > Deinococcota > Deinococcales)
Projected from a reference pathway through KEGG orthologs, so not all of it need apply to this organism.
Only part of this genome's gene assignments is listed here.
Class: Environmental Information Processing > Membrane transport

Genes:
* secG (ACINK0_10200): preprotein translocase subunit SecG [K03075]
